Benzoate degradation - Microbacterium neungamense
KEGG pathway mnf00362
Organism: Microbacterium neungamense (Prokaryotes > Bacteria > Actinomycetota > Microbacterium)
Projected from a reference pathway through KEGG orthologs, so not all of it need apply to this organism.
Class: Metabolism > Xenobiotics biodegradation and metabolism

## Reactions
  Cyclohexane-1-carboxylate => trans-4-Hydroxycyclohexanecarboxylate. Cyclohexane-1-carboxylate + 2 Reduced ferredoxin + Oxygen + 2 H+ <=> trans-4-Hydroxycyclohexanecarboxylate + 2 Oxidized ferredoxin + H2O (R13327, EC 1.14.15.40). Catalysed by 3-phenylpropionate/trans-cinnamate dioxygenase ferredoxin reductase component: JSY13_01625.
  3-Oxoadipyl-CoA => Succinyl-CoA + Acetyl-CoA. Succinyl-CoA + Acetyl-CoA <=> CoA + 3-Oxoadipyl-CoA (R00829, EC 2.3.1.16). Catalysed by acetyl-CoA acyltransferase: JSY13_06225, JSY13_11210.
  3-Oxopimeloyl-CoA => Glutaryl-CoA. 3-Oxopimeloyl-CoA + CoA <=> Glutaryl-CoA + Acetyl-CoA (R05586, EC 2.3.1.16). Catalysed by acetyl-CoA acyltransferase: JSY13_06225, JSY13_11210.
  Glutaryl-CoA => Crotonoyl-CoA. Glutaryl-CoA + Electron-transferring flavoprotein <=> Crotonoyl-CoA + Reduced electron-transferring flavoprotein + CO2 (R02488, EC 1.3.8.6). Catalysed by glutaryl-CoA dehydrogenase: JSY13_02505.
  Crotonoyl-CoA => (S)-3-Hydroxybutanoyl-CoA. (S)-3-Hydroxybutanoyl-CoA <=> Crotonoyl-CoA + H2O (R03026, EC 4.2.1.17). Catalysed by enoyl-CoA hydratase: JSY13_11185.
  (S)-3-Hydroxybutanoyl-CoA => Acetoacetyl-CoA. (S)-3-Hydroxybutanoyl-CoA + NADP+ <=> Acetoacetyl-CoA + NADPH + H+ (R01976, EC 1.1.1.157). Catalysed by 3-hydroxybutyryl-CoA dehydrogenase: JSY13_02865.
  Acetoacetyl-CoA => Acetyl-CoA. 2 Acetyl-CoA <=> CoA + Acetoacetyl-CoA (R00238, EC 2.3.1.16, 2.3.1.9). Catalysed by acetyl-CoA C-acetyltransferase: JSY13_05140; acetyl-CoA acyltransferase: JSY13_06225, JSY13_11210.
